One subsystem of AGORA2 Anaerostipes caccae ERR1203925, a genome-scale metabolic model of Anaerostipes caccae ERR1203925, version 2.01: 11 reactions and 10 genes.

1. adenylsuccinate lyase, EC 4.3.2.2
   N6-(1,2-Dicarboxyethyl)-AMP <=> AMP + Fumarate  (cytosol)
   Genes: ERR1203925.contigs.RAST.CDS.3132
   Rhea 16856; KEGG R01083; MetaNetX MNXR95493

2. adenylosuccinate lyase, EC 4.3.2.2
   (S)-2-[5-Amino-1-(5-phospho-D-ribosyl)imidazole-4-carboxamido]succinate <=> 5-Amino-1-(5-Phospho-D-ribosyl)imidazole-4-carboxamide + Fumarate  (cytosol)
   Genes: ERR1203925.contigs.RAST.CDS.3132
   MetaNetX MNXR95494

3. Phosphoribosylaminoimidazolecarboxamide Formyltransferase, EC 2.1.2.3
   10-Formyltetrahydrofolate + 5-Amino-1-(5-Phospho-D-ribosyl)imidazole-4-carboxamide <=> 5-Formamido-1-(5-phospho-D-ribosyl)imidazole-4-carboxamide + 5,6,7,8-Tetrahydrofolate  (cytosol)
   Genes: ERR1203925.contigs.RAST.CDS.494 and ERR1203925.contigs.RAST.CDS.494
   Rhea 22195; KEGG R04560; MetaNetX MNXR95639

4. IMP Cyclohydrolase, EC 2.1.2.3, 3.5.4.10
   H2O + IMP <=> 5-Formamido-1-(5-phospho-D-ribosyl)imidazole-4-carboxamide  (cytosol)
   Genes: ERR1203925.contigs.RAST.CDS.494 and ERR1203925.contigs.RAST.CDS.494
   Rhea 18448; KEGG R01127; MetaNetX MNXR100783

5. Glutamine Phosphoribosyldiphosphate Amidotransferase, EC 2.4.2.14
   L-glutamine + H2O + 5-Phospho-alpha-D-ribose 1-diphosphate => L-glutamate + Diphosphate + 5-Phospho-beta-D-ribosylamine  (cytosol)
   Genes: ERR1203925.contigs.RAST.CDS.982 or ERR1203925.contigs.RAST.CDS.3131
   Rhea 14908; KEGG R01072; MetaNetX MNXR100287

6. phosphoribosylglycinamide synthetase, EC 6.3.4.13
   ATP + Glycine + 5-Phospho-beta-D-ribosylamine => ADP + N1-(5-Phospho-D-ribosyl)glycinamide + H+ + phosphate  (cytosol)
   Genes: ERR1203925.contigs.RAST.CDS.533
   MetaNetX MNXR69784

7. phosphoribosylglycinamide formyltransferase, irreversible, EC 2.1.2.2
   10-Formyltetrahydrofolate + N1-(5-Phospho-D-ribosyl)glycinamide => N2-Formyl-N1-(5-phospho-D-ribosyl)glycinamide + H+ + 5,6,7,8-Tetrahydrofolate  (cytosol)
   Genes: ERR1203925.contigs.RAST.CDS.532
   MetaNetX MNXR2551

8. Phosphoribosylformylglycinamidine Synthase, EC 6.3.5.3
   ATP + N2-Formyl-N1-(5-phospho-D-ribosyl)glycinamide + L-glutamine + H2O => ADP + 2-(Formamido)-N1-(5-phospho-D-ribosyl)acetamidine + L-glutamate + H+ + phosphate  (cytosol)
   Genes: unknown gene and ERR1203925.contigs.RAST.CDS.1701 and ERR1203925.contigs.RAST.CDS.1701
   MetaNetX MNXR103165

9. phosphoribosylaminoimidazole synthase, EC 6.3.3.1
   ATP + 2-(Formamido)-N1-(5-phospho-D-ribosyl)acetamidine => ADP + 5-amino-1-(5-phospho-D-ribosyl)imidazole + 2 H+ + phosphate  (cytosol)
   Genes: ERR1203925.contigs.RAST.CDS.531
   MetaNetX MNXR103157

10. Phosphoribosylaminoimidazole carboxylase, EC 4.1.1.21
   5-amino-1-(5-phospho-D-ribosyl)imidazole + ATP + Bicarbonate => 5-amino-1-(5-phospho-D-ribosyl)imidazole-4-carboxylate + ADP + H+ + phosphate  (cytosol)
   Genes: ERR1203925.contigs.RAST.CDS.529 and unknown gene
   MetaNetX MNXR79878

11. phosphoribosylaminoimidazolesuccinocarboxamide synthase, EC 6.3.2.6
   5-amino-1-(5-phospho-D-ribosyl)imidazole-4-carboxylate + L-aspartate + ATP => (S)-2-[5-Amino-1-(5-phospho-D-ribosyl)imidazole-4-carboxamido]succinate + ADP + H+ + phosphate  (cytosol)
   Genes: ERR1203925.contigs.RAST.CDS.3130
   MetaNetX MNXR103158

Genes: ERR1203925.contigs.RAST.CDS.3132, ERR1203925.contigs.RAST.CDS.494, ERR1203925.contigs.RAST.CDS.529, ERR1203925.contigs.RAST.CDS.532, ERR1203925.contigs.RAST.CDS.982, ERR1203925.contigs.RAST.CDS.3131, ERR1203925.contigs.RAST.CDS.533, ERR1203925.contigs.RAST.CDS.531, ERR1203925.contigs.RAST.CDS.3130, ERR1203925.contigs.RAST.CDS.1701

Subsystem: Purine synthesis